One subsystem of AGORA2 Rhizobium leguminosarum bv phaseoli CCGM1, a genome-scale metabolic model of Rhizobium leguminosarum bv phaseoli CCGM1, version 2.01: 8 reactions and 10 genes.

1. (5-Glutamyl)-peptide:amino-acid 5-glutamyltransferase, EC 2.3.2.2
   L-3-Cyanoalanine + L-glutamate + H+ <-> gamma-Glutamyl-beta-cyanoalanine + H2O  (cytosol)
   Genes: RLPCCGM1_RS05470 or RLPCCGM1_RS13405
   MetaNetX MNXR74185

2. (5-Glutamyl)-peptide:amino-acid 5-glutamyltransferase, EC 2.3.2.2
   L-3-Cyanoalanine + L-glutamate + 2 H+ -> gamma-Glutamyl-3-aminopropiononitrile + CO2 + H2O  (cytosol)
   Genes: RLPCCGM1_RS13405 or RLPCCGM1_RS05470
   MetaNetX MNXR79647

3. Alanyl Aminopeptidase (Cys-Gly), EC 3.4.11.1, 3.4.11.2, 3.4.11.23, 3.4.13.-, 3.4.13.18
   L-cysteinylglycine + H2O -> L-cysteine + Glycine  (cytosol)
   Genes: (RLPCCGM1_RS03945 or RLPCCGM1_RS11275) or RLPCCGM1_RS01845 or RLPCCGM1_RS17850
   Rhea 28786; KEGG R00899; MetaNetX MNXR95828

4. Gamma-Glutamylcysteine Synthetase, EC 6.3.2.2
   ATP + L-cysteine + L-glutamate -> ADP + gamma-L-Glutamyl-L-cysteine + H+ + phosphate  (cytosol)
   Genes: RLPCCGM1_RS20625
   Rhea 13288; KEGG R00894; MetaNetX MNXR100074

5. Glutathione Synthetase, EC 6.3.2.3
   ATP + gamma-L-Glutamyl-L-cysteine + Glycine -> ADP + Reduced glutathione + H+ + phosphate  (cytosol)
   Genes: RLPCCGM1_RS18340
   Rhea 13560; KEGG R00497; MetaNetX MNXR100450

6. Glutathione Peroxidase, EC 1.11.1.9
   2 Reduced glutathione + Hydrogen peroxide -> Oxidized glutathione + 2 H2O  (cytosol)
   Genes: RLPCCGM1_RS02585
   MetaNetX MNXR2828

7. glutathione disulfide reductase, EC 1.8.1.7
   2 Reduced glutathione + NADP+ <-> Oxidized glutathione + H+ + NADPH  (cytosol)
   Genes: RLPCCGM1_RS07260
   MetaNetX MNXR2826

8. Gamma-glutamyltransferase, EC 2.3.2.2
   L-cysteinylglycine + L-glutamate -> Reduced glutathione + H2O  (cytosol)
   Genes: RLPCCGM1_RS13405 or RLPCCGM1_RS05470
   MetaNetX MNXR31648

Genes: RLPCCGM1_RS05470, RLPCCGM1_RS13405, RLPCCGM1_RS03945, RLPCCGM1_RS11275, RLPCCGM1_RS01845, RLPCCGM1_RS17850, RLPCCGM1_RS20625, RLPCCGM1_RS02585, RLPCCGM1_RS07260, RLPCCGM1_RS18340

Subsystem: Glutathione metabolism